A KEGG organism pathway
Organism: Phyllostomus discolor (pale spear-nosed bat) (Eukaryotes > Animals > Mammals > Chiroptera)
The steps and any description are KEGG's general ones. This genome's genes are matched to them by orthology.

## Interactions and regulation (reference wiring, genes placed by orthology)
  GDP binds HRAS group (HRAS, KRAS, NRAS, MRAS, RRAS, RRAS2).
  NF1 activates HRAS group.
  HRAS group activates RASSF1, RASSF5, TIAM1, PIK3CA group (PIK3CA, PIK3CD, PIK3CB, PIK3R3, PIK3R1, PIK3R2), AFDN, RAF1, RALGDS, RGL1, RGL2, 114496437 [PLCE], RIN1 and RALBP1.
  HRAS group inhibits RAPGEF5.
  RASSF5 activates STK4.
  RASSF1 activates STK4 and TIAM1.
  RASSF1 binds RASSF5.
  STK4 binds STK4.
  TIAM1 activates RAC1/RAC2/RAC3.
  RAC1/RAC2/RAC3 activates PAK1 group (PAK1, PAK2, PAK3, PAK4, PAK5, PAK6, 114505396 [PAK1]) and RHOA/114502952 [RHOA].
  PIK3CA group activates RAC1/RAC2/RAC3.
  PIK3CA group activates Phosphatidylinositol-3,4,5-trisphosphate.
  Phosphatidylinositol-3,4,5-trisphosphate activates TIAM1 and AKT1/AKT2/AKT3.
  AKT1/AKT2/AKT3 activates IKBKG/CHUK/IKBKB.
  AKT1/AKT2/AKT3 inhibits BAD and RALGAPA1/RALGAPA2/RALGAPB by phosphorylation.
  AKT1/AKT2/AKT3 inhibits FOXO4.
  BAD inhibits BCL2L1.
  IKBKG/CHUK/IKBKB activates NFKB1/RELA.
  RALGAPA1/RALGAPA2/RALGAPB inhibits RALA/RALB/114510122 [RALA].
  RALA/RALB/114510122 [RALA] activates MAPK10/MAPK8/MAPK9, EXOC2, PLD1/PLD2 and RALBP1.
  EXOC2 activates TBK1.
  TBK1 activates REL.
  RALBP1 activates CDC42/114507316 [CDC42] and RAC1/RAC2/RAC3.
  CDC42/114507316 [CDC42] activates MAPK10/MAPK8/MAPK9.
  FOXO4 activates FASLG.
  RGL2 activates RALA/RALB/114510122 [RALA].
  RGL1 activates RALA/RALB/114510122 [RALA].
  RALGDS activates RALA/RALB/114510122 [RALA].
  RAF1 activates MAP2K1/MAP2K2 by phosphorylation.
  MAP2K1/MAP2K2 activates MAPK3/MAPK1 by phosphorylation.
  MAPK3/MAPK1 activates PLA1A group (PLA1A, PLA2G12A, PLA2G5, PLA2G2F, PLA2G2C, PLA2G12B, PLA2G2A, PLA2G2D, PLA2G2E, PLA2G1B, PLA2G3, PLA2G4D, PLA2G4E, PLA2G4F, PLA2G4B, PLA2G4A, PLA2G6, PLAAT2, 114501896 [PLA2G], 114505114 [PLA2G], 114499917 [PLA2G16]), ELK1 and ETS1/ETS2.
  RAPGEF5 activates RAP1A/RAP1B.
  114496437 [PLCE] activates Diacylglycerol and D-myo-Inositol 1,4,5-trisphosphate.
  Diacylglycerol activates PRKCA/PRKCB/PRKCG.
  RALBP1 activates ARF6.
  ARF6 activates RAC1.
  RIN1 activates ABL1/ABL2 and RAB5A group (RAB5A, RAB5B, RAB5C, 114506938 [RAB5B]).
  RASA1 group (RASA1, RASA2, RASA3, SYNGAP1, RASAL1, RASAL2, RASAL3, 114498502 [RASA4]) activates HRAS group.
  EGF group (EGF, TGFA, FGF1, FGF2, FGF7, FGF5, FGF8, FGF3, FGF4, FGF10, FGF22, FGF17, FGF16, FGF20, FGF18, FGF6, FGF9, FGF19, FGF21, FGF23, NGF, BDNF, NTF3, NTF4, INS, IGF1, IGF2, PDGFA, PDGFB, PDGFD, PDGFC, CSF1, KITLG, FLT3LG, VEGFA, VEGFB, PGF, VEGFD, VEGFC, HGF, ANGPT1, ANGPT2, ANGPT4, EFNA4, EFNA1, EFNA3, EFNA5, EFNA2) activates EGFR group (EGFR, FGFR1, FGFR2, FGFR3, FGFR4, NGFR, NTRK1, NTRK2, INSR, IGF1R, PDGFRA, PDGFRB, CSF1R, KIT, FLT3, FLT1, FLT4, KDR, MET, TEK, EPHA2, 114505286 [FLT1]).
  EGFR group activates SHC1 group (SHC1, SHC2, SHC3, SHC4).
  SHC1 group binds GRB2.
  GRB2 binds GAB1/GAB2 and PTPN11.
  GRB2 activates SOS2/SOS1.
  SOS2/SOS1 activates HRAS group.
  HTR7 activates GNB1 group (GNB1, GNB2, GNB3, GNB4, GNB5, GNG2, GNG3, GNG4, GNG5, GNG7, GNG8, GNG10, GNG11, GNG12, GNG14, GNG13, GNGT1, GNGT2, 114491310 [GNG5], 114503330 [GNG5], 114503354 [GNG5], 114509205 [GNG5], 118501090 [GNG10]).
  HTR7 indirectly activates 3',5'-Cyclic AMP and Calcium cation.
  3',5'-Cyclic AMP activates PRKACB/PRKACA.
  PRKACB/PRKACA activates RASGRF1/RASGRF2 by phosphorylation.
  RASGRF1/RASGRF2 activates HRAS group.
  GNB1 group activates RASGRF1/RASGRF2.
  Calcium cation activates CALM1 group (CALM1, CALML4, CALML6, CALM2, CALM3, 114492868 [CALM], 114493421 [CALM], 114497344 [CALM], 114501791 [CALM], 114511912 [CALM], 114513363 [CALM]).
  CALM1 group activates RASGRF1/RASGRF2.
  114498387 [ZAP70] activates LAT.
  LAT activates PLCG1/PLCG2.
  PLCG1/PLCG2 activates Diacylglycerol.
  Diacylglycerol indirectly activates RASGRP1 group (RASGRP1, RASGRP2, RASGRP3, RASGRP4, 114505747 [RASGRP1]).
  RASGRP1 group activates HRAS group.
  GTP binds HRAS group.
  SHOC2 binds HRAS group and RAF1.
  SOS2/SOS1 activates HRAS/KRAS/NRAS and MRAS.
  MRAS activates RASSF5, PIK3CA group, AFDN and RAPGEF5.
  HRAS/KRAS/NRAS activates RASSF5, TIAM1, PIK3CA group, AFDN, RAF1, RALGDS, 114496437 [PLCE] and RIN1.
  RASGRP1 group activates HRAS/KRAS/NRAS.
  RASGRF1 activates HRAS/KRAS/NRAS, MRAS and RRAS.
  RRAS activates RASSF5, PIK3CA group, RAF1, RALGDS, 114496437 [PLCE] and RALBP1.

## Genes
  PIK3CA (114490993): LOW QUALITY PROTEIN: phosphatidylinositol 4,5-bisphosphate 3-kinase catalytic subunit alpha isoform [K00922; EC 2.7.1.153]
  PIK3CD (114497407): phosphatidylinositol 4,5-bisphosphate 3-kinase catalytic subunit delta isoform isoform X1 [K00922; EC 2.7.1.153]
  PIK3CB (114501452): phosphatidylinositol 4,5-bisphosphate 3-kinase catalytic subunit beta isoform isoform X1 [K00922; EC 2.7.1.153]
  PLA2G12A (114493254): group XIIA secretory phospholipase A2 [K01047; EC 3.1.1.4]
  PLA2G5 (114496871): phospholipase A2 group V [K01047; EC 3.1.1.4]
  PLA2G2F (114496872): group IIF secretory phospholipase A2 [K01047; EC 3.1.1.4]
  PLA2G2C (114496873): putative inactive group IIC secretory phospholipase A2 [K01047; EC 3.1.1.4]
  PLA2G12B (114497843): group XIIB secretory phospholipase A2-like protein isoform X3 [K01047; EC 3.1.1.4]
  PLA2G2A (114497928): phospholipase A2, membrane associated [K01047; EC 3.1.1.4]
  PLA2G2D (114497980): group IID secretory phospholipase A2 [K01047; EC 3.1.1.4]
  PLA2G2E (114498035): group IIE secretory phospholipase A2 [K01047; EC 3.1.1.4]
  114501896: group 10 secretory phospholipase A2-like [K01047; EC 3.1.1.4]
  114505114: LOW QUALITY PROTEIN: group XIIA secretory phospholipase A2-like [K01047; EC 3.1.1.4]
  PLA2G1B (114509091): phospholipase A2 [K01047; EC 3.1.1.4]
  PLA2G3 (114509997): group 3 secretory phospholipase A2 isoform X1 [K01047; EC 3.1.1.4]
  PLD1 (114490843): phospholipase D1 isoform X1 [K01115; EC 3.1.4.4]
  PLD2 (114515080): phospholipase D2 isoform X1 [K01115; EC 3.1.4.4]
  PLCG1 (114506303): LOW QUALITY PROTEIN: 1-phosphatidylinositol 4,5-bisphosphate phosphodiesterase gamma-1 [K01116; EC 3.1.4.11]
  BAD (114499526): bcl2-associated agonist of cell death isoform X2 [K02158]
  CALM1 (114492575): calmodulin-1 isoform X2 [K02183]
  114492868: calmodulin-like protein 3 [K02183]
  CALML4 (114492882): calmodulin-like protein 4 isoform X5 [K02183]
  114493421: calmodulin-like [K02183]
  CALML6 (114496832): calmodulin-like protein 6 isoform X1 [K02183]
  114497344: calmodulin-1-like [K02183]
  CALM2 (114499227): calmodulin-2 [K02183]
  114501791: calmodulin-alpha-like [K02183]
  CALM3 (114511152): calmodulin-3 [K02183]
  114511912: calmodulin-1-like [K02183]
  114513363: calmodulin-1-like [K02183]
  NFKB1 (114492465): nuclear factor NF-kappa-B p105 subunit isoform X3 [K02580]
  NGF (114488932): beta-nerve growth factor [K02582]
  NGFR (114504180): tumor necrosis factor receptor superfamily member 16 [K02583]
  PIK3R3 (114496100): phosphatidylinositol 3-kinase regulatory subunit gamma isoform X1 [K02649]
  PIK3R1 (114501063): phosphatidylinositol 3-kinase regulatory subunit alpha isoform X1 [K02649]
  PIK3R2 (114502559): phosphatidylinositol 3-kinase regulatory subunit beta [K02649]
  PRKCA (114502829): protein kinase C alpha type [K02677; EC 2.7.11.13]
  ETS1 (114509213): protein C-ets-1 isoform X1 [K02678]
  HRAS (114499504): GTPase HRas isoform X2 [K02833]
  SOS2 (114493440): LOW QUALITY PROTEIN: son of sevenless homolog 2 [K03099]
  SOS1 (114499241): son of sevenless homolog 1 isoform X1 [K03099]
  NTRK1 (114489015): high affinity nerve growth factor receptor isoform X1 [K03176; EC 2.7.10.1]
  HTR7 (114498037): 5-hydroxytryptamine receptor 7 isoform X1 [K04163]
  PRKACB (114496184): cAMP-dependent protein kinase catalytic subunit beta isoform X1 [K04345; EC 2.7.11.11]
  PRKACA (114502442): cAMP-dependent protein kinase catalytic subunit alpha isoform X1 [K04345; EC 2.7.11.11]
  GNG12 (114497469): guanine nucleotide-binding protein G(I)/G(S)/G(O) subunit gamma-12 [K04347]
  GNG14 (114503935): putative guanine nucleotide-binding protein G(I)/G(S)/G(O) subunit gamma-14 isoform X2 [K04347]
  RASGRF1 (114488654): ras-specific guanine nucleotide-releasing factor 1 isoform X2 [K04349]
  RASGRP1 (114492677): RAS guanyl-releasing protein 1 isoform X1 [K04350]
  114505747: LOW QUALITY PROTEIN: RAS guanyl-releasing protein 1-like [K04350]
  RASA1 (114509984): ras GTPase-activating protein 1 [K04352]
  RAP1A (114488957): ras-related protein Rap-1A [K04353]
  BDNF (114500881): brain-derived neurotrophic factor [K04355]
  NTF3 (114513165): neurotrophin-3 [K04356]
  EGF (114492590): pro-epidermal growth factor isoform X1 [K04357]
  FGF7 (114491712): fibroblast growth factor 7 [K04358]
  FGF5 (114493120): fibroblast growth factor 5 [K04358]
  FGF8 (114496691): fibroblast growth factor 8 isoform X1 [K04358]
  FGF3 (114499168): fibroblast growth factor 3 [K04358]
  FGF4 (114500857): fibroblast growth factor 4 [K04358]
  FGF10 (114501717): fibroblast growth factor 10 [K04358]
  FGF22 (114503602): LOW QUALITY PROTEIN: fibroblast growth factor 22 [K04358]
  FGF17 (114504014): fibroblast growth factor 17 [K04358]
  FGF16 (114505270): fibroblast growth factor 16 [K04358]
  FGF20 (114508944): fibroblast growth factor 20 [K04358]
  FGF18 (114509809): fibroblast growth factor 18 [K04358]
  FGF6 (114512610): fibroblast growth factor 6 [K04358]
  FGF9 (114514054): fibroblast growth factor 9 [K04358]
  PDGFA (114510403): platelet-derived growth factor subunit A isoform X2 [K04359]
  NTRK2 (114492084): BDNF/NT-3 growth factors receptor isoform X1 [K04360; EC 2.7.10.1]
  EGFR (114507607): epidermal growth factor receptor [K04361; EC 2.7.10.1]
  FGFR1 (114508370): fibroblast growth factor receptor 1 isoform X5 [K04362; EC 2.7.10.1]
  PDGFRA (114493180): platelet-derived growth factor receptor alpha isoform X2 [K04363; EC 2.7.10.1]
  GRB2 (114503433): growth factor receptor-bound protein 2 [K04364]
  RAF1 (114501905): RAF proto-oncogene serine/threonine-protein kinase [K04366; EC 2.7.11.1]
  MAP2K1 (114491735): dual specificity mitogen-activated protein kinase kinase 1 isoform X1 [K04368; EC 2.7.12.2]
  MAP2K2 (114503388): dual specificity mitogen-activated protein kinase kinase 2 [K04369; EC 2.7.12.2]
  MAPK3 (114496946): mitogen-activated protein kinase 3 [K04371; EC 2.7.11.24]
  MAPK1 (114510156): mitogen-activated protein kinase 1 [K04371; EC 2.7.11.24]
  ELK1 (114504781): ETS domain-containing protein Elk-1 [K04375]
  FASLG (114512032): tumor necrosis factor ligand superfamily member 6 [K04389]
  RAC1 (114509515): ras-related C3 botulinum toxin substrate 1 isoform X1 [K04392]
  CDC42 (114496144): cell division control protein 42 homolog isoform X1 [K04393]
  114507316: LOW QUALITY PROTEIN: cell division control protein 42 homolog [K04393]
  PAK1 (114498660): serine/threonine-protein kinase PAK 1 [K04409; EC 2.7.11.1]
  114505396: serine/threonine-protein kinase PAK 1-like [K04409; EC 2.7.11.1]
  PAK2 (114491113): serine/threonine-protein kinase PAK 2 [K04410; EC 2.7.11.1]
  STK4 (114506375): serine/threonine-protein kinase 4 isoform X1 [K04411]
  MAPK10 (114492422): mitogen-activated protein kinase 10 isoform X1 [K04440; EC 2.7.11.24]
  MAPK8 (114496029): mitogen-activated protein kinase 8 [K04440; EC 2.7.11.24]
  MAPK9 (114509631): mitogen-activated protein kinase 9 isoform X2 [K04440; EC 2.7.11.24]
  AKT1 (114492688): RAC-alpha serine/threonine-protein kinase [K04456; EC 2.7.11.1]
  AKT2 (114510957): RAC-beta serine/threonine-protein kinase [K04456; EC 2.7.11.1]
  AKT3 (114512350): RAC-gamma serine/threonine-protein kinase [K04456; EC 2.7.11.1]
  CHUK (114496345): inhibitor of nuclear factor kappa-B kinase subunit alpha isoform X1 [K04467; EC 2.7.11.10]
  RHOA (114501483): transforming protein RhoA [K04513]
  114502952: transforming protein RhoA-like [K04513]
  INS (114500824): insulin [K04526]
  INSR (114509225): LOW QUALITY PROTEIN: insulin receptor [K04527; EC 2.7.10.1]
  GNB1 (114497196): guanine nucleotide-binding protein G(I)/G(S)/G(T) subunit beta-1 [K04536]
  GNB2 (114496264): guanine nucleotide-binding protein G(I)/G(S)/G(T) subunit beta-2 isoform X1 [K04537]
  GNB4 (114490635): guanine nucleotide-binding protein subunit beta-4 [K04538]
  GNB5 (114492968): guanine nucleotide-binding protein subunit beta-5 isoform X2 [K04539]
  GNG3 (114499738): guanine nucleotide-binding protein G(I)/G(S)/G(O) subunit gamma-3 [K04540]
  GNG4 (114512408): guanine nucleotide-binding protein G(I)/G(S)/G(O) subunit gamma-4 [K04541]
  114491310: guanine nucleotide-binding protein G(I)/G(S)/G(O) subunit gamma-5-like [K04542]
  GNG5 (114497279): guanine nucleotide-binding protein G(I)/G(S)/G(O) subunit gamma-5 [K04542]
  114503330: guanine nucleotide-binding protein G(I)/G(S)/G(O) subunit gamma-5-like [K04542]
  114503354: guanine nucleotide-binding protein G(I)/G(S)/G(O) subunit gamma-5-like [K04542]
  114509205: guanine nucleotide-binding protein G(I)/G(S)/G(O) subunit gamma-5-like [K04542]
  GNG7 (114504035): guanine nucleotide-binding protein G(I)/G(S)/G(O) subunit gamma-7 [K04543]
  GNG8 (114511666): guanine nucleotide-binding protein G(I)/G(S)/G(O) subunit gamma-8 [K04544]
  GNG10 (114510782): guanine nucleotide-binding protein G(I)/G(S)/G(O) subunit gamma-10 [K04545]
  118501090: guanine nucleotide-binding protein G(I)/G(S)/G(O) subunit gamma-10 [K04545]
  GNG11 (114507650): guanine nucleotide-binding protein G(I)/G(S)/G(O) subunit gamma-11 [K04546]
  GNG13 (114498108): guanine nucleotide-binding protein G(I)/G(S)/G(O) subunit gamma-13 [K04547]
  GNGT1 (114508174): guanine nucleotide-binding protein G(T) subunit gamma-T1 [K04548]
  GNGT2 (114504102): guanine nucleotide-binding protein G(I)/G(S)/G(O) subunit gamma-T2 [K04549]
  BCL2L1 (114506927): bcl-2-like protein 1 [K04570]
  RELA (114499888): transcription factor p65 [K04735]
  IGF1R (114488551): insulin-like growth factor 1 receptor isoform X2 [K05087; EC 2.7.10.1]
  PDGFRB (114509632): platelet-derived growth factor receptor beta isoform X1 [K05089; EC 2.7.10.1]
  CSF1R (114509447): macrophage colony-stimulating factor 1 receptor [K05090; EC 2.7.10.1]
  KIT (114491666): mast/stem cell growth factor receptor Kit isoform X1 [K05091; EC 2.7.10.1]
  FLT3 (114489000): receptor-type tyrosine-protein kinase FLT3 [K05092; EC 2.7.10.1]
  FGFR2 (114496712): fibroblast growth factor receptor 2 isoform X8 [K05093; EC 2.7.10.1]
  FGFR3 (114489924): fibroblast growth factor receptor 3 isoform X1 [K05094; EC 2.7.10.1]
  FGFR4 (114509287): fibroblast growth factor receptor 4 isoform X1 [K05095; EC 2.7.10.1]
  FLT1 (114489006): vascular endothelial growth factor receptor 1 [K05096; EC 2.7.10.1]
  114505286: vascular endothelial growth factor receptor kdr-like [K05096; EC 2.7.10.1]
  FLT4 (114509396): vascular endothelial growth factor receptor 3 isoform X1 [K05097; EC 2.7.10.1]
  KDR (114492293): vascular endothelial growth factor receptor 2 [K05098; EC 2.7.10.1]
  MET (114507559): hepatocyte growth factor receptor [K05099; EC 2.7.10.1]
  EPHA2 (114497190): ephrin type-A receptor 2 isoform X2 [K05103; EC 2.7.10.1]
  TEK (114498561): angiopoietin-1 receptor isoform X1 [K05121; EC 2.7.10.1]
  GRIN1 (114500715): glutamate receptor ionotropic, NMDA 1 isoform X2 [K05208]
  GRIN2A (114503314): glutamate receptor ionotropic, NMDA 2A [K05209]
  GRIN2B (114514185): glutamate receptor ionotropic, NMDA 2B [K05210]
  TBK1 (114513223): LOW QUALITY PROTEIN: serine/threonine-protein kinase TBK1 [K05410; EC 2.7.11.10]
  VEGFA (114494974): vascular endothelial growth factor A [K05448]
  VEGFD (114505353): vascular endothelial growth factor D isoform X1 [K05449]
  VEGFC (114508695): vascular endothelial growth factor C isoform X2 [K05449]
  PDGFD (114500653): platelet-derived growth factor D isoform X1 [K05450]
  PDGFC (114504215): platelet-derived growth factor C [K05450]
  CSF1 (114489238): macrophage colony-stimulating factor 1 isoform X1 [K05453]
  FLT3LG (114511215): fms-related tyrosine kinase 3 ligand isoform X1 [K05454]
  IGF1 (114513472): insulin-like growth factor I isoform X1 [K05459]
  HGF (114507737): hepatocyte growth factor isoform X1 [K05460]
  KITLG (114512953): kit ligand isoform X1 [K05461]
  EFNA4 (114488819): ephrin-A4 isoform X1 [K05462]
  EFNA1 (114489065): ephrin-A1 [K05462]
  EFNA3 (114489207): ephrin-A3 isoform X1 [K05462]
  EFNA5 (114493256): ephrin-A5 isoform X1 [K05462]
  EFNA2 (114504216): ephrin-A2 [K05462]
  ANGPT1 (114514762): angiopoietin-1 isoform X1 [K05465]
  ANGPT2 (114508628): LOW QUALITY PROTEIN: angiopoietin-2 [K05466]
  ANGPT4 (114506095): angiopoietin-4 isoform X2 [K05467]
  AFDN (114490093): afadin isoform X14 [K05702]
  TIAM1 (114490037): T-lymphoma invasion and metastasis-inducing protein 1 [K05731]
  PAK3 (114504769): serine/threonine-protein kinase PAK 3 isoform X1 [K05733; EC 2.7.11.1]
  PAK4 (114511150): serine/threonine-protein kinase PAK 4 isoform X1 [K05734; EC 2.7.11.1]
  PAK6 (114493363): serine/threonine-protein kinase PAK 6 [K05735; EC 2.7.11.1]
  PAK5 (114507070): serine/threonine-protein kinase PAK 5 [K05736; EC 2.7.11.1]
  PLCG2 (114488244): 1-phosphatidylinositol 4,5-bisphosphate phosphodiesterase gamma-2 isoform X2 [K05859; EC 3.1.4.11]
  114496437: 1-phosphatidylinositol 4,5-bisphosphate phosphodiesterase epsilon-1 [K05860; EC 3.1.4.11]
  SHC1 (114488773): SHC-transforming protein 1 isoform X2 [K06279]
  ABL1 (114508748): tyrosine-protein kinase ABL1 isoform X1 [K06619; EC 2.7.10.2]
  IKBKB (114508493): inhibitor of nuclear factor kappa-B kinase subunit beta isoform X1 [K07209; EC 2.7.11.10]
  IKBKG (114504586): NF-kappa-B essential modulator isoform X1 [K07210]
  PTPN11 (114509670): tyrosine-protein phosphatase non-receptor type 11 isoform X2 [K07293; EC 3.1.3.48]
  114498387: tyrosine-protein kinase ZAP-70 [K07360; EC 2.7.10.2]
  LAT (114507477): linker for activation of T cells family member 1 [K07362]
  GNB3 (114512641): guanine nucleotide-binding protein G(I)/G(S)/G(T) subunit beta-3 [K07825]
  GNG2 (114492498): guanine nucleotide-binding protein G(I)/G(S)/G(O) subunit gamma-2 [K07826]
  KRAS (114512682): GTPase KRas isoform X1 [K07827]
  NRAS (114489186): GTPase NRas [K07828]
  RRAS (114511018): ras-related protein R-Ras [K07829]
  RRAS2 (114500321): ras-related protein R-Ras2 isoform X1 [K07830]
  MRAS (114501811): ras-related protein M-Ras [K07831]
  RALA (114507682): Ras-related protein Ral-A [K07834]
  114510122: Ras-related protein Ral-A [K07834]
  RALB (114514369): Ras-related protein Ral-B [K07835]
  RAP1B (114512692): ras-related protein Rap-1b [K07836]
  RAC2 (114513229): ras-related C3 botulinum toxin substrate 2 [K07860]
  RAC3 (114503040): ras-related C3 botulinum toxin substrate 3 isoform X1 [K07861]
  RAB5A (114501435): ras-related protein Rab-5A [K07887]
  114506938: ras-related protein Rab-5B [K07888]
  RAB5B (114512721): ras-related protein Rab-5B isoform X1 [K07888]
  RAB5C (114503432): ras-related protein Rab-5C [K07889]
  ARF6 (114491358): ADP-ribosylation factor 6 [K07941]
  RASSF5 (114511897): Ras association domain-containing protein 5 [K08015]
  RAPGEF5 (114508151): Rap guanine nucleotide exchange factor 5 [K08019]
  NF1 (114502466): neurofibromin isoform X5 [K08052]
  RASA2 (114501324): LOW QUALITY PROTEIN: ras GTPase-activating protein 2 [K08053]
  GAB2 (114500003): GRB2-associated-binding protein 2 [K08091]
  RALGDS (114504710): ral guanine nucleotide dissociation stimulator [K08732]
  RALBP1 (114506594): RalA-binding protein 1 [K08773]
  TGFA (114498679): protransforming growth factor alpha [K08774]
  ABL2 (114511873): tyrosine-protein kinase ABL2 isoform X2 [K08887; EC 2.7.10.2]
  REL (114500885): proto-oncogene c-Rel isoform X1 [K09254]
  GAB1 (114503125): GRB2-associated-binding protein 1 isoform X4 [K09593]
  RASSF1 (114501425): ras association domain-containing protein 1 isoform X1 [K09850]
  RASGRF2 (114512995): ras-specific guanine nucleotide-releasing factor 2 isoform X2 [K12326]
  FOXO4 (114504936): forkhead box protein O4 [K12358]
  RASGRP2 (114500603): RAS guanyl-releasing protein 2 isoform X1 [K12361]
  RASGRP3 (114500279): ras guanyl-releasing protein 3 isoform X1 [K12362]
  RASGRP4 (114511084): RAS guanyl-releasing protein 4 isoform X1 [K12363]
  RASA3 (114508674): Ras GTPase-activating protein 3 [K12380]
  NTF4 (114511572): neurotrophin-4 [K12457]
  PLA1A (114490593): phospholipase A1 member A isoform X1 [K13618; EC 3.1.1.111]
  IGF2 (114500628): insulin-like growth factor II isoform X2 [K13769]
  KSR1 (114503472): kinase suppressor of Ras 1 [K14958]
  PLA2G4D (114492224): cytosolic phospholipase A2 delta [K16342; EC 3.1.1.4]
  PLA2G4E (114492506): cytosolic phospholipase A2 epsilon isoform X1 [K16342; EC 3.1.1.4]
  PLA2G4F (114492507): cytosolic phospholipase A2 zeta [K16342; EC 3.1.1.4]
  PLA2G4B (114492921): cytosolic phospholipase A2 beta isoform X3 [K16342; EC 3.1.1.4]
  PLA2G4A (114512046): cytosolic phospholipase A2 [K16342; EC 3.1.1.4]
  PLA2G6 (114514043): 85/88 kDa calcium-independent phospholipase A2 isoform X2 [K16343; EC 3.1.1.4]
  PLAAT2 (114499146): phospholipase A and acyltransferase 2 isoform X1 [K16817; EC 3.1.1.32, 3.1.1.4]
  114499917: phospholipase A and acyltransferase 3 [K16817; EC 3.1.1.32, 3.1.1.4]
  VEGFB (114499451): vascular endothelial growth factor B isoform X2 [K16858]
  PGF (114492659): placenta growth factor isoform X1 [K16859]
  PDGFB (114514158): platelet-derived growth factor subunit B isoform X2 [K17386]
  SHC2 (114504166): SHC-transforming protein 2 [K17447]
  SHC3 (114512532): SHC-transforming protein 3 [K17448]
  SHC4 (114492960): LOW QUALITY PROTEIN: SHC-transforming protein 4 [K17449]
  114498502: Ras GTPase-activating protein 4 [K17630]
  SYNGAP1 (114495390): Ras/Rap GTPase-activating protein SynGAP [K17631]
  RASAL1 (114510387): RAS protein activator-like 1 [K17632]
  RASAL2 (114511978): RAS protein activator-like 2 [K17633]
  RASAL3 (114504251): RAS protein activator-like 3 [K17634]
  RGL1 (114511976): ral guanine nucleotide dissociation stimulator-like 1 [K17635]
  RGL2 (114493975): ral guanine nucleotide dissociation stimulator-like 2 [K17636]
  EXOC2 (114496317): exocyst complex component 2 [K17637]
  RIN1 (114499932): Ras and Rab interactor 1 [K17638]
  FGF1 (114510422): fibroblast growth factor 1 isoform X1 [K18496]
  FGF2 (114502553): fibroblast growth factor 2 [K18497]
  KSR2 (114509892): kinase suppressor of Ras 2 isoform X1 [K18529; EC 2.7.11.1]
  SHOC2 (114496055): leucine-rich repeat protein SHOC2 [K19613]
  PRKCB (114494685): LOW QUALITY PROTEIN: protein kinase C beta type [K19662; EC 2.7.11.13]
  PRKCG (114511158): protein kinase C gamma type [K19663; EC 2.7.11.13]
  ETS2 (114490510): protein C-ets-2 [K21932]
  FGF23 (114514005): fibroblast growth factor 23 [K22428]
  FGF21 (114510830): fibroblast growth factor 21 [K22429]
  FGF19 (114499167): fibroblast growth factor 19 [K22603]
  RALGAPA1 (114491453): Ral GTPase-activating protein subunit alpha [K25768]
  RALGAPA2 (114506187): Ral GTPase-activating protein subunit alpha [K25768]
  RALGAPB (114506729): Ral GTPase-activating protein subunit beta [K25769]

Name of this pathway: Ras signaling pathway - Phyllostomus discolor (pale spear-nosed bat)
KEGG pathway pdic04014
Class: Environmental Information Processing > Signal transduction
